EMBL GEMs Pseudaminobacter manganicus JH 7: Arginine and proline metabolism
Organism: Pseudaminobacter manganicus JH 7
36 reactions and 42 genes.
The model file names no subsystems; reactions are grouped by the subsystem or pathway that their identifiers have in BiGG, VMH, KEGG or MetaCyc, so a group may be only a fragment of its pathway.

reaction | equation | compartment | EC | gene rule | PMID
ACODA: Acetylornithine deacetylase | N2-Acetyl-L-ornithine + H2O -> Acetate + Ornithine | cytosol | 3.5.1.16 | WP_080920972.1 | -
OCBT: Ornithine carbamoyltransferase | Carbamoyl phosphate + Ornithine <-> L-Citrulline + H+ + Phosphate | cytosol | 2.1.3.3 | WP_080921344.1 or WP_080921731.1 | -
ARGSS: Argininosuccinate synthase | L-Aspartate + ATP + L-Citrulline -> AMP + N(omega)-(L-Arginino)succinate + H+ + Diphosphate | cytosol | 6.3.4.5 | WP_080918096.1 | -
ARGSL: Argininosuccinate lyase | N(omega)-(L-Arginino)succinate <-> L-Arginine + Fumarate | cytosol | 4.3.2.1 | WP_080919041.1 | -
ARUH: L Arginine pyruvate transaminase | L-Arginine + Pyruvate <-> L-Alanine + 2-Oxoarginine | cytosol | 2.6.1.84 | WP_080917725.1 | -
OARGDC: Oxoarginine decarboxylase | H+ + 2-Oxoarginine -> CO2 + 4-Guanidinobutanal | cytosol | 4.1.1.75 | WP_080918831.1 | -
GDBTALDH: 4 Guanidinobutanoate | H2O + NAD+ + 4-Guanidinobutanal -> 2 H+ + NADH + 4 Guanidinobutanoate | cytosol | 1.2.1.54 | WP_080918223.1 | -
GUDBUTNAH: 4-Guanidinobutanoate amidinohydrolase | H2O + 4 Guanidinobutanoate -> 4-Aminobutanoate + Urea | cytosol | 3.5.3.7 | WP_080918481.1 | -
ABTA: 4-aminobutyrate transaminase | 4-Aminobutanoate + 2-Oxoglutarate -> L-Glutamate + Succinic semialdehyde | cytosol | 2.6.1.19 | WP_080917947.1 or WP_080918815.1 or WP_080920515.1 or WP_080921343.1 | -
ACGS: N-acetylglutamate synthase | Acetyl-CoA + L-Glutamate -> N-Acetyl-L-glutamate + CoA + H+ | cytosol | 2.3.1.1 | WP_080919745.1 | -
ACGK: Acetylglutamate kinase | N-Acetyl-L-glutamate + ATP -> N-Acetyl-L-glutamyl 5-phosphate + ADP | cytosol | 2.7.2.8 | WP_080921416.1 | -
AGPR: N-acetyl-g-glutamyl-phosphate reductase | N-Acetyl-L-glutamate 5-semialdehyde + NADP+ + Phosphate <-> N-Acetyl-L-glutamyl 5-phosphate + H+ + NADPH | cytosol | 1.2.1.38 | WP_080917866.1 | -
ACOTA: Acetylornithine transaminase | N2-Acetyl-L-ornithine + 2-Oxoglutarate <-> N-Acetyl-L-glutamate 5-semialdehyde + L-Glutamate | cytosol | 2.6.1.11 | WP_080918477.1 or WP_080921343.1 | -
NACODA: N-acetylornithine deacetylase | N-Acetyl-L-glutamate 5-semialdehyde + H2O -> Acetate + L-Glutamate 5-semialdehyde | cytosol | - | WP_080920972.1 | -
G5SADs: L-glutamate 5-semialdehyde dehydratase (spontaneous) | L-Glutamate 5-semialdehyde -> 1-Pyrroline-5-carboxylate + H+ + H2O | cytosol | - | none (spontaneous) | -
P5CD: 1-pyrroline-5-carboxylate dehydrogenase | 1-Pyrroline-5-carboxylate + 2 H2O + NAD+ -> L-Glutamate + H+ + NADH | cytosol | 1.5.1.12 | WP_080917785.1 | -
GLU5K: Glutamate 5-kinase | ATP + L-Glutamate -> ADP + L-Glutamate 5-phosphate | cytosol | 2.7.2.11 | WP_080920538.1 | -
G5SD: Glutamate-5-semialdehyde dehydrogenase | L-Glutamate 5-phosphate + H+ + NADPH -> L-Glutamate 5-semialdehyde + NADP+ + Phosphate | cytosol | 1.2.1.41 | WP_080920539.1 | -
UNK3: 2-keto-4-methylthiobutyrate transamination | L-Glutamate + 2-keto-4-methylthiobutyrate -> 2-Oxoglutarate + L-Methionine | cytosol | 2.6.1.5, 2.6.1.57 | WP_080920900.1 | -
ORNTA: Ornithine transaminase | 2-Oxoglutarate + Ornithine -> L-Glutamate + L-Glutamate 5-semialdehyde | cytosol | 2.6.1.13 | WP_080917738.1 or WP_080917947.1 or WP_080921343.1 | -
PTRCTA: Putrescine Transaminase | 2-Oxoglutarate + Putrescine -> 4-Aminobutanal + L-Glutamate | cytosol | 2.6.1.82 | WP_080917738.1 | -
ABUTD: Aminobutyraldehyde dehydrogenase | 4-Aminobutanal + H2O + NAD+ -> 4-Aminobutanoate + 2 H+ + NADH | cytosol | 1.2.1.3 | WP_080919890.1 | -
P5CR: Pyrroline-5-carboxylate reductase | 1-Pyrroline-5-carboxylate + 2 H+ + NADPH -> NADP+ + L-Proline | cytosol | 1.5.1.2 | WP_080919923.1 | -
PROD2: Proline dehydrogenase | FAD + L-Proline -> 1-Pyrroline-5-carboxylate + FADH2 + H+ | cytosol | 1.5.99.8 | WP_080917785.1 | -
GHBDHx: Gamma-hydroxybutyrate dehydrogenase (NADH) | H+ + NADH + Succinic semialdehyde <-> Gamma-hydroxybutyrate + NAD+ | cytosol | 1.1.1.61 | WP_080917903.1 | -
SSALx: Succinate-semialdehyde dehydrogenase (NAD) | H2O + NAD+ + Succinic semialdehyde -> 2 H+ + NADH + Succinate | cytosol | 1.2.1.24 | WP_080917946.1 or WP_080918490.1 or WP_080919071.1 | -
SSALy: Succinate-semialdehyde dehydrogenase (NADP) | H2O + NADP+ + Succinic semialdehyde -> 2 H+ + NADPH + Succinate | cytosol | 1.2.1.79 | WP_080917946.1 or WP_080918490.1 or WP_080919071.1 or WP_080919848.1 | -
ORNCD: Ornithine cyclodeaminase | Ornithine -> Ammonium + L-Proline | cytosol | 4.3.1.12 | WP_080918129.1 or WP_080918950.1 or WP_080919170.1 | -
ORNDC: Ornithine Decarboxylase | H+ + Ornithine -> CO2 + Putrescine | cytosol | 4.1.1.17 | WP_080918189.1 | -
AGMT: Agmatinase | Agmatine + H2O -> Putrescine + Urea | cytosol | 3.5.3.11 | WP_080917867.1 or WP_080918118.1 | -
AMPTASEPG: Aminopeptidase (pro-gly) | H2O + L-Prolinylglycine -> Glycine + L-Proline | cytosol | - | WP_080920492.1 or WP_080921605.1 or WP_080921941.1 | -
CBPS: Carbamoyl-phosphate synthase (glutamine-hydrolysing) | 2 ATP + L-Glutamine + H2O + Bicarbonate -> 2 ADP + Carbamoyl phosphate + L-Glutamate + 2 H+ + Phosphate | cytosol | 6.3.5.5 | WP_080918342.1 or WP_080918402.1 or (WP_080918342.1 and WP_080918402.1) | -
MTRK: 5-methylthioribose kinase | 5-Methylthio-D-ribose + ATP -> ADP + H+ + 5-Methylthio-5-deoxy-D-ribose 1-phosphate | cytosol | 2.7.1.100 | WP_080918121.1 | -
MTRI: 5-methylthioribose-1-phosphate isomerase | 5-Methylthio-5-deoxy-D-ribose 1-phosphate <-> 5-Methylthio-5-deoxy-D-ribulose 1-phosphate | cytosol | 5.3.1.23 | WP_080918120.1 or WP_080918121.1 | -
MDRPD: 5-Methylthio-5-deoxy-D-ribulose 1-phosphate dehydratase | 5-Methylthio-5-deoxy-D-ribulose 1-phosphate -> H2O + 2,3-diketo-5-methylthio-1-phosphopentane | cytosol | 4.2.1.109 | - | -
DKMPPD2: 2 3 diketo 5 methylthio 1 phosphopentane degradation reaction | 3 H2O + 2,3-diketo-5-methylthio-1-phosphopentane -> Formate + 6 H+ + Phosphate + 2-keto-4-methylthiobutyrate | cytosol | - | - | -